One subsystem of AGORA2 Mobiluncus holmesii ATCC 35242, a genome-scale metabolic model of Mobiluncus holmesii ATCC 35242, version 2.01: 12 reactions and 13 genes.
Reactions are grouped by the subsystem they have in other AGORA2 strains.

- N6-(1,2-Dicarboxyethyl)-AMP <=> AMP + Fumarate in the cytoplasm. adenylsuccinate lyase (EC 4.3.2.2), encoded by HMPREF0576_RS07600.
- (S)-2-[5-Amino-1-(5-phospho-D-ribosyl)imidazole-4-carboxamido]succinate <=> 5-Amino-1-(5-Phospho-D-ribosyl)imidazole-4-carboxamide + Fumarate in the cytoplasm. adenylosuccinate lyase (EC 4.3.2.2), encoded by HMPREF0576_RS07600.
- 10-Formyltetrahydrofolate + 5-Amino-1-(5-Phospho-D-ribosyl)imidazole-4-carboxamide <=> 5-Formamido-1-(5-phospho-D-ribosyl)imidazole-4-carboxamide + 5,6,7,8-Tetrahydrofolate in the cytoplasm. Phosphoribosylaminoimidazolecarboxamide Formyltransferase (EC 2.1.2.3), encoded by HMPREF0576_RS01770 and HMPREF0576_RS01770.
- H2O + IMP <=> 5-Formamido-1-(5-phospho-D-ribosyl)imidazole-4-carboxamide in the cytoplasm. IMP Cyclohydrolase (EC 2.1.2.3, 3.5.4.10), encoded by HMPREF0576_RS01770 and HMPREF0576_RS01770.
- L-glutamine + H2O + 5-Phospho-alpha-D-ribose 1-diphosphate => L-glutamate + Diphosphate + 5-Phospho-beta-D-ribosylamine in the cytoplasm. Glutamine Phosphoribosyldiphosphate Amidotransferase (EC 2.4.2.14), encoded by HMPREF0576_RS06760.
- ATP + Glycine + 5-Phospho-beta-D-ribosylamine => ADP + N1-(5-Phospho-D-ribosyl)glycinamide + H+ + phosphate in the cytoplasm. phosphoribosylglycinamide synthetase (EC 6.3.4.13), encoded by HMPREF0576_RS07070.
- 10-Formyltetrahydrofolate + N1-(5-Phospho-D-ribosyl)glycinamide => N2-Formyl-N1-(5-phospho-D-ribosyl)glycinamide + H+ + 5,6,7,8-Tetrahydrofolate in the cytoplasm. phosphoribosylglycinamide formyltransferase, irreversible (EC 2.1.2.2), encoded by HMPREF0576_RS01765.
- ATP + N2-Formyl-N1-(5-phospho-D-ribosyl)glycinamide + L-glutamine + H2O => ADP + 2-(Formamido)-N1-(5-phospho-D-ribosyl)acetamidine + L-glutamate + H+ + phosphate in the cytoplasm. Phosphoribosylformylglycinamidine Synthase (EC 6.3.5.3), encoded by HMPREF0576_RS06845 and HMPREF0576_RS06850 and HMPREF0576_RS06840.
- ATP + 2-(Formamido)-N1-(5-phospho-D-ribosyl)acetamidine => ADP + 5-amino-1-(5-phospho-D-ribosyl)imidazole + 2 H+ + phosphate in the cytoplasm. phosphoribosylaminoimidazole synthase (EC 6.3.3.1), encoded by HMPREF0576_RS06755.
- 5-amino-1-(5-phospho-D-ribosyl)imidazole + ATP + Bicarbonate => 5-amino-1-(5-phospho-D-ribosyl)imidazole-4-carboxylate + ADP + H+ + phosphate in the cytoplasm. Phosphoribosylaminoimidazole carboxylase (EC 4.1.1.21), encoded by HMPREF0576_RS06165 and HMPREF0576_RS06160.
- 5-amino-1-(5-phospho-D-ribosyl)imidazole-4-carboxylate + L-aspartate + ATP => (S)-2-[5-Amino-1-(5-phospho-D-ribosyl)imidazole-4-carboxamido]succinate + ADP + H+ + phosphate in the cytoplasm. phosphoribosylaminoimidazolesuccinocarboxamide synthase (EC 6.3.2.6), encoded by HMPREF0576_RS06855.
- ATP + Formate + N1-(5-Phospho-D-ribosyl)glycinamide => ADP + N2-Formyl-N1-(5-phospho-D-ribosyl)glycinamide + H+ + phosphate in the cytoplasm. GAR transformylase-T (EC 2.1.2.-), encoded by HMPREF0576_RS05225.

Genes: HMPREF0576_RS07600, HMPREF0576_RS01770, HMPREF0576_RS06165, HMPREF0576_RS06160, HMPREF0576_RS01765, HMPREF0576_RS05225, HMPREF0576_RS06760, HMPREF0576_RS07070, HMPREF0576_RS06755, HMPREF0576_RS06855, HMPREF0576_RS06845, HMPREF0576_RS06850, HMPREF0576_RS06840

Subsystem: Purine synthesis